A KEGG organism pathway
Organism: Serpula lacrymans (Eukaryotes > Fungi > Basidiomycetes > Agaricomycetes)
Genes are placed on KEGG's reference pathway by orthology. The organism may not use every step.
Only part of this genome's gene assignments is listed here.

Reactions
  OPC8-CoA => trans-2-Enoyl-OPC8-CoA. OPC8-CoA + FAD <=> trans-2-Enoyl-OPC8-CoA + FADH2 (R07888, EC 1.3.3.6). Catalysed by acyl-CoA oxidase: SERLADRAFT_477680.
  3-Oxo-OPC8-CoA => OPC6-CoA. OPC6-CoA + Acetyl-CoA <=> CoA + 3-Oxo-OPC8-CoA (R07891, EC 2.3.1.16). Catalysed by acetyl-CoA acyltransferase 1: SERLADRAFT_464779, SERLADRAFT_472084, SERLADRAFT_477203.
  OPC6-CoA => trans-2-Enoyl-OPC6-CoA. OPC6-CoA + FAD <=> trans-2-Enoyl-OPC6-CoA + FADH2 (R07892, EC 1.3.3.6). Catalysed by acyl-CoA oxidase: SERLADRAFT_477680.
  3-Oxo-OPC6-CoA => OPC4-CoA. OPC4-CoA + Acetyl-CoA <=> CoA + 3-Oxo-OPC6-CoA (R07895, EC 2.3.1.16). Catalysed by acetyl-CoA acyltransferase 1: SERLADRAFT_464779, SERLADRAFT_472084, SERLADRAFT_477203.
  OPC4-CoA => trans-2-Enoyl-OPC4-CoA. OPC4-CoA + FAD <=> trans-2-Enoyl-OPC4-CoA + FADH2 (R07896, EC 1.3.3.6). Catalysed by acyl-CoA oxidase: SERLADRAFT_477680.
  3-Oxo-OPC4-CoA => (+)-7-Isojasmonic acid CoA. (+)-7-Isojasmonic acid CoA + Acetyl-CoA <=> CoA + 3-Oxo-OPC4-CoA (R07899, EC 2.3.1.16). Catalysed by acetyl-CoA acyltransferase 1: SERLADRAFT_464779, SERLADRAFT_472084, SERLADRAFT_477203.

Name of this pathway: alpha-Linolenic acid metabolism - Serpula lacrymans
KEGG pathway sla00592
Class: Metabolism > Lipid metabolism
